# Ubiquinone and other terpenoid-quinone biosynthesis - Pirellula sp. SH-Sr6A
KEGG pathway pir00130
Organism: Pirellula sp. SH-Sr6A (Prokaryotes > Bacteria > Planctomycetota > Pirellula)
Derived from the reference map by orthology, which does not show that the pathway is active here.
Class: Metabolism > Metabolism of cofactors and vitamins

[Menaquinone biosynthesis, futalosine pathway (module M00930, complete in this genome)]
1) Chorismate => 3-[(1-Carboxyvinyl)oxy]benzoate. Chorismate <=> 3-[(1-Carboxyvinyl)oxy]benzoate + H2O (R10666, EC 4.2.1.151). Catalysed by chorismate dehydratase: mqnA (VN12_12210).
2) 3-[(1-Carboxyvinyl)oxy]benzoate => 6-Amino-6-deoxyfutalosine. S-Adenosyl-L-methionine + 3-[(1-Carboxyvinyl)oxy]benzoate + H2O <=> 6-Amino-6-deoxyfutalosine + L-Methionine + HCO3- (R10667, EC 2.5.1.120). Catalysed by aminodeoxyfutalosine synthase: mqnE_2 (VN12_23070).
3) 6-Amino-6-deoxyfutalosine => Futalosine. 6-Amino-6-deoxyfutalosine + H2O <=> Futalosine + Ammonia (R10695, EC 3.5.4.40). Catalysed by aminodeoxyfutalosine deaminase: VN12_03375.
4) Futalosine => Dehypoxanthine futalosine. Futalosine + H2O <=> Dehypoxanthine futalosine + Hypoxanthine (R08587, EC 3.2.2.26). Catalysed by futalosine hydrolase: mqnB (VN12_00835).
5) Dehypoxanthine futalosine => Cyclic dehypoxanthine futalosine. Dehypoxanthine futalosine + S-Adenosyl-L-methionine <=> Cyclic dehypoxanthine futalosine + 5'-Deoxyadenosine + L-Methionine (R08588, EC 1.21.98.1). Catalysed by cyclic dehypoxanthinyl futalosine synthase: mqnE_1 (VN12_12215).
6) Cyclic dehypoxanthine futalosine => 1,4-Dihydroxy-6-naphthoate. Cyclic dehypoxanthine futalosine <=> 1,4-Dihydroxy-6-naphthoate + Glycerone (R08589, EC 4.1.99.29). Catalysed by 5,8-dihydroxy-2-naphthoate synthase: mqnD (VN12_00840).

[Further reactions]
- 4-Hydroxybenzoate + all-trans-Polyprenyl diphosphate => 4-Hydroxy-3-polyprenylbenzoate. all-trans-Polyprenyl diphosphate + 4-Hydroxybenzoate <=> 4-Hydroxy-3-polyprenylbenzoate + Diphosphate (R05000, EC 2.5.1.39). Catalysed by 4-hydroxybenzoate polyprenyltransferase: ubiA (VN12_23065).
- 2-Methoxy-6-all-trans-polyprenyl-1,4-benzoquinol => 5-Methoxy-2-methyl-3-(all-trans-polyprenyl)benzene-1,4-diol. S-Adenosyl-L-methionine + 2-Methoxy-6-all-trans-polyprenyl-1,4-benzoquinol <=> S-Adenosyl-L-homocysteine + 5-Methoxy-2-methyl-3-(all-trans-polyprenyl)benzene-1,4-diol (R09737, EC 2.1.1.201). Catalysed by demethylmenaquinone methyltransferase / 2-methoxy-6-polyprenyl-1,4-benzoquinol methylase: ubiE_3 (VN12_23055).
- Demethylmenaquinol => Menaquinol. Demethylmenaquinol + S-Adenosyl-L-methionine <=> Menaquinol + S-Adenosyl-L-homocysteine (R09736, EC 2.1.1.163). Catalysed by demethylmenaquinone methyltransferase / 2-methoxy-6-polyprenyl-1,4-benzoquinol methylase: ubiE_3.
- 4-Hydroxy-3-polyprenylbenzoate => 2-Polyprenylphenol. 2-Polyprenylphenol + CO2 <=> 4-Hydroxy-3-polyprenylbenzoate (R04985, EC 4.1.1.98). Catalysed by 4-hydroxy-3-polyprenylbenzoate decarboxylase: VN12_14900; flavin prenyltransferase: VN12_23060.
- Phylloquinone => Phylloquinol. Phylloquinone + NADH + H+ <=> Phylloquinol + NAD+ (R03816, EC 1.6.5.2). Catalysed by NAD(P)H dehydrogenase (quinone): pnpB (VN12_11740).
- Menaquinone => Menaquinol. Menaquinone + H+ + NADH <=> Menaquinol + NAD+ (R02964, EC 1.6.5.2). Catalysed by NAD(P)H dehydrogenase (quinone): pnpB.
- 2-Polyprenyl-6-methoxy-1,4-benzoquinone + S-Adenosyl-L-methionine <=> 2-Polyprenyl-3-methyl-6-methoxy-1,4-benzoquinone + S-Adenosyl-L-homocysteine (R08774). Catalysed by demethylmenaquinone methyltransferase / 2-methoxy-6-polyprenyl-1,4-benzoquinol methylase: ubiE_3.

[Modules complete in this genome]
- Menaquinone biosynthesis, futalosine pathway (M00930)
